Glutathione metabolism in Salinisphaera hydrothermalis C41B8

Class: Sulfur metabolism. Proteins placed by automatic annotation (unreviewed entries).

Member: gamma-glutamyltransferase (EC 2.3.2.2); glutathione gamma-glutamate hydrolase (EC 3.4.19.13). Genes: C41B8_00260 (A0A084IR01)
  an N-terminal (5-L-glutamyl)-[peptide] + an alpha-amino acid = 5-L-glutamyl amino acid + an N-terminal L-alpha-aminoacyl-[peptide] [RHEA:23904]
  an S-substituted glutathione + H2O = an S-substituted L-cysteinylglycine + L-glutamate [RHEA:59468]
  glutathione + H2O = L-cysteinylglycine + L-glutamate [RHEA:28807]
Member: glutathione gamma-glutamate hydrolase (EC 3.4.19.13); gamma-glutamyltransferase (EC 2.3.2.2). Genes: C41B8_05133 (A0A084INH4)
  an S-substituted glutathione + H2O = an S-substituted L-cysteinylglycine + L-glutamate [RHEA:59468]
  glutathione + H2O = L-cysteinylglycine + L-glutamate [RHEA:28807]
  an N-terminal (5-L-glutamyl)-[peptide] + an alpha-amino acid = 5-L-glutamyl amino acid + an N-terminal L-alpha-aminoacyl-[peptide] [RHEA:23904]
